Organism: Vibrio cholerae. Proteins placed by automatic annotation (unreviewed entries).

Sub-pathway: UDP from UMP (UMPK route)
Step 1 of 1: UMP kinase (EC 2.7.4.22). Genes: pyrH (A7L2X9)
  UMP + ATP = UDP + ADP [RHEA:24400]

Pathway: CTP biosynthesis via de novo pathway (pyrimidine metabolism) in Vibrio cholerae.
